Pathway: beta-Alanine metabolism - Syntrophotalea acetylenica
KEGG pathway pace00410
Organism: Syntrophotalea acetylenica (Prokaryotes > Bacteria > Thermodesulfobacteriota > Syntrophotalea)
Derived from the reference map by orthology, which does not show that the pathway is active here.
Class: Metabolism > Metabolism of other amino acids

Reactions:
- 3-Oxopropanoate => Acetyl-CoA. 3-Oxopropanoate + CoA + NAD+ <=> Acetyl-CoA + CO2 + NADH + H+ (R00705, EC 1.2.1.18, 1.2.1.27). Catalysed by malonate-semialdehyde dehydrogenase (acetylating) / methylmalonate-semialdehyde dehydrogenase: A6070_02745.
- 3-Oxopropanoate => Acetyl-CoA. 3-Oxopropanoate + CoA + NADP+ <=> Acetyl-CoA + CO2 + NADPH + H+ (R00706, EC 1.2.1.18). Catalysed by malonate-semialdehyde dehydrogenase (acetylating) / methylmalonate-semialdehyde dehydrogenase: A6070_02745.
- beta-Alanine => Pantothenate. ATP + (R)-Pantoate + beta-Alanine <=> AMP + Diphosphate + Pantothenate (R02473, EC 6.3.2.1). Catalysed by pantoate--beta-alanine ligase: A6070_07885.
- L-Aspartate => beta-Alanine. L-Aspartate <=> beta-Alanine + CO2 (R00489, EC 4.1.1.11). Catalysed by aspartate 1-decarboxylase: A6070_07880.
